# Bacterial chemotaxis - Thioploca ingrica
KEGG pathway tig02030
Organism: Thioploca ingrica (Prokaryotes > Bacteria > other Gammaproteobacteria > Thioploca)
Projected from a reference pathway through KEGG orthologs, so not all of it need apply to this organism.
Class: Cellular Processes > Cell motility

Chemotaxis is the process by which cells sense chemical gradients in their environment and then move towards more favorable conditions. In chemotaxis, events at the receptors control autophosphorylation of the CheA histidine kinase, and the phosphohistidine is the substrate for the response regulator CheY, which catalyzes the transfer of the phosphoryl group to a conserved aspartate. The resulting CheY-P can interact with the switch mechanism in the motor. This interaction causes a change in behavior, such as in direction or speed of rotation of flagella.

Interactions and regulation (reference wiring, genes placed by orthology):
* THII_0554 [cheA]/THII_2177 [cheA] activates THII_0555 [cheY]/THII_2178 [cheY]/THII_2838 [cheY] and THII_0549 [cheB]/THII_2295 [cheB]/THII_2442 [cheB] by phosphorylation.
* THII_0549 [cheB]/THII_2295 [cheB]/THII_2442 [cheB] activates and inhibits THII_0950 [mcp] group (THII_0950 [mcp], THII_1244 [mcp], THII_1987 [mcp], THII_2175 [mcp], THII_2188 [mcp], THII_2446 [mcp], THII_2447 [mcp], THII_3169 [mcp], THII_3210 [mcp], THII_3621 [mcp], THII_3946 [mcp]) by demethylation.
* THII_0950 [mcp] group activates the complex of THII_0553 [cheW]/THII_2176 [cheW] + THII_0554 [cheA]/THII_2177 [cheA].
* THII_0555 [cheY]/THII_2178 [cheY]/THII_2838 [cheY] dissociates from THII_2837 [cheC].
* THII_2837 [cheC] binds THII_2443 [cheD].
* THII_2443 [cheD] activates THII_0950 [mcp] group.
* THII_0550 [cheR]/THII_2296 [cheR]/THII_2444 [cheR] activates and inhibits THII_0950 [mcp] group by methylation.

Genes:
* THII_0950: methyl-accepting chemotaxis protein [K03406]
* THII_1244: methyl-accepting chemotaxis protein [K03406]
* THII_1987: methyl-accepting chemotaxis sensory transducer [K03406]
* THII_2175: methyl-accepting chemotaxis protein [K03406]
* THII_2188: methyl-accepting chemotaxis protein [K03406]
* THII_2446: methyl-accepting chemotaxis protein [K03406]
* THII_2447: methyl-accepting chemotaxis protein [K03406]
* THII_3169: methyl-accepting chemotaxis protein [K03406]
* THII_3210: hypothetical protein [K03406]
* THII_3621: hypothetical protein [K03406]
* THII_3946: hypothetical protein [K03406]
* THII_0554: CheA signal transduction histidine kinase [K03407; EC 2.7.13.3]
* THII_2177: chemotaxis protein histidine kinase CheA [K03407; EC 2.7.13.3]
* THII_0553: CheW protein [K03408]
* THII_2176: chemotaxis protein CheW [K03408]
* THII_0555: response regulator receiver protein [K03413]
* THII_2178: Fis family transcriptional regulator [K03413]
* THII_2838: response regulator receiver [K03413]
* THII_2837: chemotaxis protein CheC [K03410]
* THII_0549: chemotaxis-specific methylesterase [K03412; EC 3.1.1.61, 3.5.1.44]
* THII_2295: CheB methylesterase [K03412; EC 3.1.1.61, 3.5.1.44]
* THII_2442: response regulator receiver protein [K03412; EC 3.1.1.61, 3.5.1.44]
* THII_2443: chemotaxis protein CheD [K03411; EC 3.5.1.44]
* THII_0550: chemotaxis protein methyltransferase CheR [K00575; EC 2.1.1.80]
* THII_2296: MCP methyltransferase, CheR-type [K00575; EC 2.1.1.80]
* THII_2444: chemotaxis protein CheR [K00575; EC 2.1.1.80]
